Non-phosphorylated Entner-Doudoroff pathway in Candidatus Dependentiae bacterium Noda2021

Genome GCA_020886235.1 (Other_Bacteria); 1 of 11 orthologous groups present.

- Gdh, Glucose 1-dehydrogenase (COG1063; EC 1.1.1.47): Noda2021_01720 (BDC34214.1, 398 aa)
Not found in this genome: Gld (COG2303), Gnl (COG3386), GntK (COG3265), GntF (COG1070), Gad (COG4948), CutA (COG1529), CutB (COG1319), CutC (COG2080), GckA (COG2379), GarK (COG1929)
